# Apoptosis - multiple species - Chionomys nivalis (European snow vole)
KEGG pathway cnl04215
Organism: Chionomys nivalis (European snow vole) (Eukaryotes > Animals > Mammals > Rodents)
Projected from a reference pathway through KEGG orthologs, so not all of it need apply to this organism.
Only part of this genome's gene assignments is listed here.
Class: Cellular Processes > Cell growth and death

Interactions and regulation (reference wiring, genes placed by orthology)
Fadd activates Casp8.
Casp8 activates Casp7.
Bid/Bbc3 inhibits Bcl2/Bcl2l1.
Bcl2/Bcl2l1 inhibits Bax and Bak1.
Diablo/130880923 [DIABLO] inhibits Birc2 group (Birc2, Xiap, Birc5, 130873648 [BIRC2_3]).
Birc2 group inhibits Casp9, Casp7 and Casp3.
Casp9 activates Casp7 and Casp3.
Htra2 inhibits Birc2 group.
Septin4 inhibits Birc2 group.
130879326 [CYC] activates Apaf1.
Apaf1 activates Casp9.
Mapk8/Mapk10/Mapk9 indirectly activates Apaf1.
Ngfr activates Fadd.
Bcl2l1 inhibits Bak1.

Genes
Apaf1 (130866557): apoptotic protease-activating factor [K02084]
Bax (130868963): apoptosis regulator BAX [K02159]
Bcl2 (130874323): apoptosis regulator Bcl-2 [K02161]
Casp3 (130863228): caspase 3 [K02187; EC 3.4.22.56]
Fadd (130880741): FAS-associated death domain protein [K02373]
Ngfr (130877594): tumor necrosis factor receptor superfamily member 16 [K02583]
Casp7 (130879587): caspase 7 [K04397; EC 3.4.22.60]
Casp8 (130866911): caspase 8 [K04398; EC 3.4.22.61]
Casp9 (130884252): caspase 9 [K04399; EC 3.4.22.62]
Mapk8 (130874297): mitogen-activated protein kinase 8/9/10 (c-Jun N-terminal kinase) [K04440; EC 2.7.11.24]
Mapk10 (130875479): mitogen-activated protein kinase 8/9/10 (c-Jun N-terminal kinase) [K04440; EC 2.7.11.24]
Mapk9 (130876768): mitogen-activated protein kinase 8/9/10 (c-Jun N-terminal kinase) [K04440; EC 2.7.11.24]
Bcl2l1 (130881882): Bcl-2-like 1 (apoptosis regulator Bcl-X) [K04570]
Xiap (130867731): E3 ubiquitin-protein ligase XIAP [K04725; EC 2.3.2.27]
Bid (130879000): BH3 interacting domain death agonist [K04726]
Becn1 (130878518): beclin [K08334]
Htra2 (130879185): HtrA serine peptidase 2 [K08669; EC 3.4.21.108]
Birc5 (130878784): baculoviral IAP repeat-containing protein 5 isoform X1 [K08731]
130879326: cytochrome c-like [K08738]
Bbc3 (130869745): Bcl-2-binding component 3 [K10132]
Diablo (130871197): diablo [K10522]
130880923: diablo [K10522]
Birc6 (130883004): baculoviral IAP repeat-containing protein 6 (apollon) [K10586; EC 2.3.2.23]
Bak1 (130862445): Bcl-2 homologous antagonist/killer [K14021]
Birc2 (130872772): baculoviral IAP repeat-containing protein 2/3 [K16060]
130873648: baculoviral IAP repeat-containing protein 2/3 [K16060]
Septin4 (130876992): septin 4 [K16943]
